A KEGG organism pathway
Organism: Micrococcus yunnanensis (Prokaryotes > Bacteria > Actinomycetota > Micrococcus)
Projected from a reference pathway through KEGG orthologs, so not all of it need apply to this organism.
Only part of this genome's gene assignments is listed here.

[Reactions]
  L-Aspartate => 4-Phospho-L-aspartate. ATP + L-Aspartate <=> ADP + 4-Phospho-L-aspartate (R00480, EC 2.7.2.4). Catalysed by aspartate kinase: M8233_01105.
  Sulfate => Adenylyl sulfate. ATP + Sulfate <=> Diphosphate + Adenylyl sulfate (R00529, EC 2.7.7.4). Catalysed by sulfate adenylyltransferase subunit 1: M8233_04660; sulfate adenylyltransferase subunit 2: cysD (M8233_04655).
  Pyruvate + L-Aspartate 4-semialdehyde => (2S,4S)-4-Hydroxy-2,3,4,5-tetrahydrodipicolinate. L-Aspartate 4-semialdehyde + Pyruvate <=> (2S,4S)-4-Hydroxy-2,3,4,5-tetrahydrodipicolinate + H2O (R10147, EC 4.3.3.7). Catalysed by 4-hydroxy-tetrahydrodipicolinate synthase: dapA (M8233_03310).
  (2S,4S)-4-Hydroxy-2,3,4,5-tetrahydrodipicolinate => 2,3,4,5-Tetrahydrodipicolinate. 2,3,4,5-Tetrahydrodipicolinate + NAD+ + H2O <=> (2S,4S)-4-Hydroxy-2,3,4,5-tetrahydrodipicolinate + NADH + H+ (R04198, EC 1.17.1.8). Catalysed by 4-hydroxy-tetrahydrodipicolinate reductase: dapB (M8233_03295).
  (2S,4S)-4-Hydroxy-2,3,4,5-tetrahydrodipicolinate => 2,3,4,5-Tetrahydrodipicolinate. 2,3,4,5-Tetrahydrodipicolinate + NADP+ + H2O <=> (2S,4S)-4-Hydroxy-2,3,4,5-tetrahydrodipicolinate + NADPH + H+ (R04199, EC 1.17.1.8). Catalysed by 4-hydroxy-tetrahydrodipicolinate reductase: dapB.

[Other genes on the map]
  asd (M8233_08365): aspartate-semialdehyde dehydrogenase [K00133; EC 1.2.1.11]

Name of this pathway: Monobactam biosynthesis - Micrococcus yunnanensis
KEGG pathway myu00261
Class: Metabolism > Biosynthesis of other secondary metabolites
